A KEGG organism pathway
Organism: Brettanomyces bruxellensis (Eukaryotes > Fungi > Ascomycetes > Pichiomycetes)
Derived from the reference map by orthology, which does not show that the pathway is active here.

[Reactions]
* Urea => Urea-1-carboxylate. ATP + Urea + HCO3- <=> ADP + Orthophosphate + Urea-1-carboxylate (R00774, EC 6.3.4.6). Catalysed by urea/guanidine carboxylase: BRETT_004561; urea carboxylase / allophanate hydrolase: DUR1 (BRETT_003123).
* Urea-1-carboxylate => CO2. Urea-1-carboxylate + H2O <=> 2 CO2 + 2 Ammonia (R00005, EC 3.5.1.54). Catalysed by urea carboxylase / allophanate hydrolase: DUR1.
* ATP + Guanidine + HCO3- <=> ADP + Orthophosphate + Carboxyguanidine (R13626, EC 6.3.4.26). Catalysed by urea/guanidine carboxylase: BRETT_004561.

This pathway is Atrazine degradation - Brettanomyces bruxellensis.
KEGG pathway bbrx00791
Class: Metabolism > Xenobiotics biodegradation and metabolism
